PpGpp biosynthesis in Mycobacteroides stephanolepidis

Class: Purine metabolism. Proteins placed by automatic annotation (unreviewed entries).

Sub-pathway: ppGpp from GTP
Step 1 of 2: GTP diphosphokinase (EC 2.7.6.5). Genes: MSTE_02839 (A0A1Z4EYX1)
  GTP + ATP = guanosine 3'-diphosphate 5'-triphosphate + AMP [RHEA:22088]
